23S rRNA modification in Sanguibacter keddieii DSM 10542

Genome GCF_000024925.1 (Actinomycetota); 2 of 12 orthologous groups present.

- RlmN, 23S rRNA A2503 and tRNA A37 adenine C2-methylase RlmN (COG0820; EC 2.1.1.192): SKED_RS11560 (WP_012867340.1, 364 aa)
- RluA, 23S rRNA- or tRNA-specific pseudouridine synthase RluA (COG0564; EC 5.4.99.28;EC 5.4.99.29): SKED_RS11135 (WP_012867254.1, 311 aa), SKED_RS14065 (WP_012867837.1, 303 aa)
Not found in this genome: RlmE (COG0293), RlmF (COG3129), RlmH (COG1576), RlmJ (COG2961), RlmK (COG1092), RlmL (COG0116), RlmM (COG2933), RlhA (COG0826), MrnC (COG1939), YhaM (COG3481)
